Secondary metabolism > terpenoids > methylerythritol phosphate (MEP) pathway > 2-C-methyl-D-erythritol 2,4-cyclodiphosphate synthase
Setaria viridis, MapMan bin assignment (PLAZA 5.0)

Identifier: 9.1.2.6
Parent bin: Secondary metabolism > terpenoids > methylerythritol phosphate (MEP) pathway

Genes assigned to this bin (1):
- LOC117866927 (2-C-methyl-D-erythritol 2,4-cyclodiphosphate synthase, chloroplastic)
